Vesicle trafficking > Golgi-ER retrograde trafficking > vesicle tethering > DSL1 tethering complex > component MAG2
Actinidia chinensis, MapMan bin assignment (PLAZA 5.0)

Identifier: 22.2.3.2.1
Parent bin: Vesicle trafficking > Golgi-ER retrograde trafficking > vesicle tethering > DSL1 tethering complex

Genes assigned to this bin (3):
- Actinidia04907
- Actinidia04908
- Actinidia24492
